Riboflavin biosynthesis in Hymenobacter jejuensis

Class: Cofactor biosynthesis. Proteins placed by automatic annotation (unreviewed entries).

Sub-pathway: 2-hydroxy-3-oxobutyl phosphate from D-ribulose 5-phosphate
Step 1 of 1: 3,4-dihydroxy-2-butanone-4-phosphate synthase (EC 4.1.99.12); GTP cyclohydrolase II (EC 3.5.4.25). Genes: ribBA (FHG12_19665, A0A5B8A4F3)
  D-ribulose 5-phosphate = (2S)-2-hydroxy-3-oxobutyl phosphate + formate + H(+) [RHEA:18457]
  GTP + 4 H2O = 2,5-diamino-6-hydroxy-4-(5-phosphoribosylamino)-pyrimidine + formate + 2 phosphate + 3 H(+) [RHEA:23704]

Sub-pathway: 5-amino-6-(D-ribitylamino)uracil from GTP
Step 2 of 4: diaminohydroxyphosphoribosylaminopyrimidine deaminase (EC 3.5.4.26); 5-amino-6-(5-phosphoribosylamino)uracil reductase (EC 1.1.1.193). Genes: ribD (FHG12_07545, A0A5B7ZXT8)
  2,5-diamino-6-hydroxy-4-(5-phosphoribosylamino)-pyrimidine + H2O + H(+) = 5-amino-6-(5-phospho-D-ribosylamino)uracil + NH4(+) [RHEA:21868]
  5-amino-6-(5-phospho-D-ribitylamino)uracil + NADP(+) = 5-amino-6-(5-phospho-D-ribosylamino)uracil + NADPH + H(+) [RHEA:17845]

Sub-pathway: riboflavin from 2-hydroxy-3-oxobutyl phosphate and 5-amino-6-(D-ribitylamino)uracil
Step 1 of 2: 6,7-dimethyl-8-ribityllumazine synthase (EC 2.5.1.78). Genes: ribH (FHG12_08075, A0A5B7ZYU3)
  (2S)-2-hydroxy-3-oxobutyl phosphate + 5-amino-6-(D-ribitylamino)uracil = 6,7-dimethyl-8-(1-D-ribityl)lumazine + phosphate + 2 H2O + H(+) [RHEA:26152]
